Protein glycosylation in Sphingomonas gei

Class: Protein modification. Proteins placed by automatic annotation (unreviewed entries).

Other members. Genes: E5A73_17065 (A0A4S1X3Z2)
